Thiamine diphosphate biosynthesis in Budvicia aquatica

Class: Cofactor biosynthesis. Proteins placed by automatic annotation (unreviewed entries).

Sub-pathway: 4-methyl-5-(2-phosphoethyl)-thiazole from 5-(2-hydroxyethyl)-4-methylthiazole
Step 1 of 1: hydroxyethylthiazole kinase (EC 2.7.1.50). Genes: thiM (CRN84_22550, A0A2C6C6D4)
  5-(2-hydroxyethyl)-4-methylthiazole + ATP = 4-methyl-5-(2-phosphooxyethyl)-thiazole + ADP + H(+) [RHEA:24212]

Sub-pathway: thiamine phosphate from 4-amino-2-methyl-5-diphosphomethylpyrimidine and 4-methyl-5-(2-phosphoethyl)-thiazole
Step 1 of 1: thiamine phosphate synthase (EC 2.5.1.3). Genes: thiE (CRN84_04965, A0A2C6DIY2)
  4-methyl-5-(2-phosphooxyethyl)-thiazole + 4-amino-2-methyl-5-(diphosphooxymethyl)pyrimidine + H(+) = thiamine phosphate + diphosphate [RHEA:22328]
  2-(2-carboxy-4-methylthiazol-5-yl)ethyl phosphate + 4-amino-2-methyl-5-(diphosphooxymethyl)pyrimidine + 2 H(+) = thiamine phosphate + CO2 + diphosphate [RHEA:47848]
  2-[(2R,5Z)-2-carboxy-4-methylthiazol-5(2H)-ylidene]ethyl phosphate + 4-amino-2-methyl-5-(diphosphooxymethyl)pyrimidine + 2 H(+) = thiamine phosphate + CO2 + diphosphate [RHEA:47844]

Sub-pathway: thiamine phosphate from thiamine
Step 1 of 1: thiamine kinase (EC 2.7.1.89). Genes: thiK (CRN84_18685, A0A2C6DSB6)
  thiamine + ATP = thiamine phosphate + ADP + H(+) [RHEA:12012]

Sub-pathway: thiamine diphosphate from thiamine phosphate
Step 1 of 1: thiamine-phosphate kinase (EC 2.7.4.16). Genes: thiL (CRN84_21005, A0A2C6DS37)
  thiamine phosphate + ATP = thiamine diphosphate + ADP [RHEA:15913]

Not placed at a step:
Member: tRNA uracil 4-sulfurtransferase (EC 2.8.1.4). Genes: thiI (CRN84_20980, A0A2C6C5L0)
  [ThiI sulfur-carrier protein]-S-sulfanyl-L-cysteine + a uridine in tRNA + 2 reduced [2Fe-2S]-[ferredoxin] + ATP + H(+) = [ThiI sulfur-carrier protein]-L-cysteine + a 4-thiouridine in tRNA + 2 oxidized [2Fe-2S]-[ferredoxin] + AMP + diphosphate [RHEA:24176]
  [ThiS sulfur-carrier protein]-C-terminal Gly-Gly-AMP + S-sulfanyl-L-cysteinyl-[cysteine desulfurase] + AH2 = [ThiS sulfur-carrier protein]-C-terminal-Gly-aminoethanethioate + L-cysteinyl-[cysteine desulfurase] + A + AMP + 2 H(+) [RHEA:43340]
Member: phosphomethylpyrimidine synthase (EC 4.1.99.17). Genes: thiC (CRN84_04970, A0A2C6DJV6)
  5-amino-1-(5-phospho-beta-D-ribosyl)imidazole + S-adenosyl-L-methionine = 4-amino-2-methyl-5-(phosphooxymethyl)pyrimidine + CO + 5'-deoxyadenosine + formate + L-methionine + 3 H(+) [RHEA:24840]
Member: thiazole synthase (EC 2.8.1.10). Genes: thiG (CRN84_04950, A0A2C6DIS8)
  [ThiS sulfur-carrier protein]-C-terminal-Gly-aminoethanethioate + 2-iminoacetate + 1-deoxy-D-xylulose 5-phosphate = [ThiS sulfur-carrier protein]-C-terminal Gly-Gly + 2-[(2R,5Z)-2-carboxy-4-methylthiazol-5(2H)-ylidene]ethyl phosphate + 2 H2O + H(+) [RHEA:26297]
Other members. Genes: thiD (CRN84_22545, A0A2C6CYZ2)
